L-phenylalanine biosynthesis in Acinetobacter ursingii ANC 3649

Class: Amino-acid biosynthesis. Proteins placed by automatic annotation (unreviewed entries).

Sub-pathway: phenylpyruvate from prephenate
Step 1 of 1: prephenate dehydratase (EC 4.2.1.51); chorismate mutase (EC 5.4.99.5). Genes: F942_02749 (N9DD55)
  prephenate + H(+) = 3-phenylpyruvate + CO2 + H2O [RHEA:21648]
  chorismate = prephenate [RHEA:13897]
